Glycerophospholipid metabolism in Tursiops truncatus

Class: Membrane lipid metabolism. Proteins placed by automatic annotation (unreviewed entries).

Member: glycerone-phosphate O-acyltransferase (EC 2.3.1.42). Genes: GNPAT (A0A2U4BVH0)
  dihydroxyacetone phosphate + an acyl-CoA = a 1-acylglycerone 3-phosphate + CoA [RHEA:17657]
  dihydroxyacetone phosphate + hexadecanoyl-CoA = 1-hexadecanoylglycerone 3-phosphate + CoA [RHEA:40715]
